Organism: Ferrovum myxofaciens. Proteins placed by automatic annotation (unreviewed entries).

Sub-pathway: phosphatidylethanolamine from CDP-diacylglycerol
Step 2 of 2: phosphatidylserine decarboxylase (EC 4.1.1.65). Genes: psd (FEMY_11510, A0A859A801)
  a 1,2-diacyl-sn-glycero-3-phospho-L-serine + H(+) = a 1,2-diacyl-sn-glycero-3-phosphoethanolamine + CO2 [RHEA:20828]

Pathway: phosphatidylethanolamine biosynthesis (phospholipid metabolism) in Ferrovum myxofaciens.
